A KEGG organism pathway
Organism: Mycoplasmopsis columboralis (Prokaryotes > Bacteria > Mycoplasmatota > Mycoplasmopsis)
Projected from a reference pathway through KEGG orthologs, so not all of it need apply to this organism.

Genes:
* ung (NCTC10179_00243): uracil-DNA glycosylase [K03648; EC 3.2.2.27]
* fpg (NCTC10179_00191): foramidopyrimidine DNA gycosylase [K10563; EC 3.2.2.23, 4.2.99.18]
* nfo (NCTC10179_00368): putative endonuclease 4 [K01151; EC 3.1.21.2]
* ligA (NCTC10179_00214): DNA ligase (NAD(+)) [K01972; EC 6.5.1.2]

The pathway described above: Base excision repair - Mycoplasmopsis columboralis
KEGG pathway mcou03410
Class: Genetic Information Processing > Replication and repair
